Pentose phosphate pathway in Sula dactylatra

Class: Carbohydrate degradation. Proteins placed by automatic annotation (unreviewed entries).

Sub-pathway: D-ribose 5-phosphate from D-ribulose 5-phosphate (non-oxidative stage)
Step 1 of 1: ribose-5-phosphate isomerase (EC 5.3.1.6). Genes: Rpia (SULDAC_R06476, A0A850ZVC5)
  aldehydo-D-ribose 5-phosphate = D-ribulose 5-phosphate [RHEA:14657]

Sub-pathway: D-glyceraldehyde 3-phosphate and beta-D-fructose 6-phosphate from D-ribose 5-phosphate and D-xylulose 5-phosphate (non-oxidative stage)
Step 2 of 3: transaldolase (EC 2.2.1.2). Genes: Taldo1 (SULDAC_R00427, A0A851A229)
  D-sedoheptulose 7-phosphate + D-glyceraldehyde 3-phosphate = D-erythrose 4-phosphate + beta-D-fructose 6-phosphate [RHEA:17053]

Sub-pathway: D-ribulose 5-phosphate from D-glucose 6-phosphate (oxidative stage)
Step 2 of 3: 6-phosphogluconolactonase (EC 3.1.1.31). Genes: Pgls (SULDAC_R12676, A0A851ATG6)
  6-phospho-D-glucono-1,5-lactone + H2O = 6-phospho-D-gluconate + H(+) [RHEA:12556]
Step 2 of 3: 6-phosphogluconolactonase (EC 3.1.1.31); glucose-6-phosphate dehydrogenase (NADP(+)) (EC 1.1.1.49); glucose-6-phosphate dehydrogenase [NAD(P)(+)] (EC 1.1.1.363); glucose 1-dehydrogenase [NAD(P)(+)] (EC 1.1.1.47). Genes: H6pd (SULDAC_R04413, A0A851ADA0)
  6-phospho-D-glucono-1,5-lactone + H2O = 6-phospho-D-gluconate + H(+) [RHEA:12556]
  D-glucose 6-phosphate + NADP(+) = 6-phospho-D-glucono-1,5-lactone + NADPH + H(+) [RHEA:15841]
  D-glucose 6-phosphate + NAD(+) = 6-phospho-D-glucono-1,5-lactone + NADH + H(+) [RHEA:38215]
  D-galactose 6-phosphate + NAD(+) = 6-phospho-D-galactono-1,5-lactone + NADH + H(+) [RHEA:62076]
  2-deoxy-D-glucose 6-phosphate + NADP(+) = 2-deoxy-6-phospho-D-glucono-1,5-lactone + NADPH + H(+) [RHEA:62068]
  2-deoxy-D-glucose 6-phosphate + NAD(+) = 2-deoxy-6-phospho-D-glucono-1,5-lactone + NADH + H(+) [RHEA:62064]
  D-glucosamine 6-phosphate + NADP(+) = 2-amino-2-deoxy-6-phospho-D-glucono-1,5-lactone + NADPH + 2 H(+) [RHEA:62088]
  D-glucose 6-sulfate + NADP(+) = 6-sulfo-D-glucono-1,5-lactone + NADPH + H(+) [RHEA:62080]
  D-glucose + NADP(+) = D-glucono-1,5-lactone + NADPH + H(+) [RHEA:14405]
  D-galactose 6-phosphate + NADP(+) = 6-phospho-D-galactono-1,5-lactone + NADPH + H(+) [RHEA:62072]
  D-glucose + NAD(+) = D-glucono-1,5-lactone + NADH + H(+) [RHEA:14293]
Step 3 of 3: phosphogluconate dehydrogenase (NADP(+)-dependent, decarboxylating) (EC 1.1.1.44). Genes: Pgd (SULDAC_R00905, A0A851AIW7)
  6-phospho-D-gluconate + NADP(+) = D-ribulose 5-phosphate + CO2 + NADPH [RHEA:10116]
